Organism: Chondrus crispus
Source: MapMan bin assignment (Mercator4 X4, Ensembl Plants 39)

Genes assigned to this bin (1):
- CHC_T00002961001 (hypothetical protein)

MapMan bin: Nutrient uptake > copper uptake > regulation > KIN17 copper homeostasis co-regulator
Identifier: 25.5.1.2
Parent bin: Nutrient uptake > copper uptake > regulation
